2725477.13 (emmamglass/ProbioticsAndWomensHealth): Biotin metabolism
Organism: Pseudomonas tohonis
7 reactions and 12 genes.
The model file names no subsystems; reactions are grouped by the subsystem or pathway that their identifiers have in BiGG, VMH, KEGG or MetaCyc, so a group may be only a fragment of its pathway.
Identifiers like vbs:EGM51_13745 are KEGG genes, often of other species, which seem to stand in for this genome's matching genes.

- Malonyl-CoA + S-Adenosyl-L-methionine ⇌ Malonyl-CoA methyl ester + S-Adenosyl-homocysteine in the cytosol. S-Adenosyl-L-Methionine:Malonyl-Coa O-Methyltransferase (EC 2.1.1.197), encoded by vbs:EGM51_13745 or halc:EY643_00550 or palc:A0T30_04075.
- Pimeloyl-CoA + L-Alanine + H+ ⇌ 8-Amino-7-oxononanoate + CoA + CO2 in the cytosol. 6-Carboxyhexanoyl-Coa:L-Alanine C-Carboxyhexanoyltransferase (Decarboxylating) (EC 2.3.1.47), encoded by pset:THL1_432.
- S-Adenosyl-L-methionine + 8-Amino-7-oxononanoate ⇌ S-Adenosyl-4-methylthio-2-oxobutanoate + 7-8-Diaminononanoate in the cytosol. 7,8-diaminonanoate transaminase (EC 2.6.1.62), encoded by pre:PCA10_03510.
- 7-8-Diaminononanoate + ATP + CO2 → ADP + Dethiobiotin + Phosphate + 3 H+ in the cytosol. 7,8-Diaminononanoate:carbon-dioxide cyclo-ligase (EC 6.3.3.3), encoded by sgl:SG1466 or pset:THL1_435.
- BIOT + ATP → Biotinyl-5-AMP + PPi in the cytosol. Biotin:CoA ligase (AMP-forming) (EC 6.2.1.11, 6.3.4.10, 6.3.4.11), encoded by pset:THL1_686.
- Apo-[carboxylase] + Biotinyl-5-AMP ⇌ Holo-[carboxylase] + AMP + 2 H+ in the cytosol. Biotinyl-5'-AMP:apo-[carboxylase] ligase (AMP-forming) (EC 6.3.4.10, 6.3.4.11, 6.3.4.15), encoded by pset:THL1_686.
- O-[S-(6-methoxycarbonylhexanoyl)pantetheine-4'-phosphoryl]-L-serine(1-) residue + H2O ⇌ 7-Hydroxy-7-oxoheptanoyl-[acyl-carrier protein] + Methanol in the cytosol. Pimelyl-[Acyl-Carrier Protein] Methyl Ester Hydrolase (EC 3.1.1.85), encoded by pset:THL1_433 or gsu:GSU2628 or ftd:AS84_1722 or psos:POS17_3110.